Sphingolipid metabolism in Lipomyces starkeyi NRRL Y-11557

Class: Lipid metabolism. Proteins placed by automatic annotation (unreviewed entries).

Member: 3-dehydrosphinganine reductase (EC 1.1.1.102). Genes: LIPSTDRAFT_4592 (A0A1E3Q3G7)
  sphinganine + NADP(+) = 3-oxosphinganine + NADPH + H(+) [RHEA:22640]
Member: sphingolipid 8-(E)-desaturase (EC 1.14.19.18). Genes: LIPSTDRAFT_75867 (A0A1E3PVZ9), LIPSTDRAFT_4986 (A0A1E3Q423)
  an N-acylsphing-4-enine + 2 Fe(II)-[cytochrome b5] + O2 + 2 H(+) = a (4E,8E)-4-sphinga-4,8-dienine ceramide + 2 Fe(III)-[cytochrome b5] + 2 H2O [RHEA:46280]
Other members. Genes: LIPSTDRAFT_265563 (A0A1E3Q7F0)
